Signaling by NOTCH1

Organism: Danio rerio
Source: Reactome R-DRE-1980143; GO: Notch signaling pathway (GO:0007219)

Inferred computationally, by protein orthology, from the curated human pathway; names of forms and residue numbers follow that pathway's proteins.

Evidence (PubMed): 17114293, 11585921, 16284625, 11740940, 16530044, 8687460, 8001118, 10882063, 7566092, 17028573, 9590294, 11226752, 18628966, 18374649, 17003037, 19567869, 12050117, 10206645, 8313469, 15107403, 10879540, 20418862, 18043734, 9244301, 9315665, 15546612, 18296446, 12354787, 20972443, 9462510, 9620803, 14567914, 8649374, 16256737, 11044625, 12530964, 18077452, 10713164, 12391150, 19726682, 11006133, 10964718, 15965470, 18237417, 15824097, 14980219, 9819428, 9694793, 11461910, 15652348, 19524514, 18094723, 15574878

Parent pathway: Signaling by NOTCH
Sub-pathways:
- Activated NOTCH1 Transmits Signal to the Nucleus

Members (sub-pathways included) (7): A0A0N4SUD2, dtx2, dtx4a, itchb, rps27a, uba52, ubc